Pathway: Nitrogen metabolism - Arthrobacter agilis
KEGG pathway aagi00910
Organism: Arthrobacter agilis (Prokaryotes > Bacteria > Actinomycetota > Arthrobacter)
The steps and any description are KEGG's general ones. This genome's genes are matched to them by orthology.
Only part of this genome's gene assignments is listed here.
Class: Metabolism > Energy metabolism

## Assimilatory nitrate reduction, nitrate => ammonia (module M00531, partly present)
1. Nitrate <=> Nitrite. Nitrite + Acceptor + H2O <=> Nitrate + Reduced acceptor (R00798, EC 1.7.99.-). Catalysed by assimilatory nitrate reductase electron transfer subunit: thcD (NCTC2676_1_02275); assimilatory nitrate reductase catalytic subunit: narB_1 (NCTC2676_1_02274).
2. Nitrite => Ammonia. Ammonia + 3 NAD+ + 2 H2O <=> Nitrite + 3 NADH + 3 H+ (R00787, EC 1.7.1.15). Catalysed by nitrite reductase (NADH) large subunit: alkT (NCTC2676_1_02278); nitrite reductase (NADH) small subunit: nirD (NCTC2676_1_02279).

## Further reactions
* Ammonia => L-Glutamine. ATP + L-Glutamate + Ammonia <=> ADP + Orthophosphate + L-Glutamine (R00253, EC 6.3.1.2). Catalysed by glutamine synthetase: glnA_1 (NCTC2676_1_00567), glnA_2 (NCTC2676_1_01107), glnA1 (NCTC2676_1_01109).
* L-Glutamate <=> Ammonia. L-Glutamate + NAD+ + H2O <=> 2-Oxoglutarate + Ammonia + NADH + H+ (R00243, EC 1.4.1.2). Catalysed by glutamate dehydrogenase: gdhB_2 (NCTC2676_1_02034).
* L-Glutamate <=> Ammonia. L-Glutamate + NADP+ + H2O <=> 2-Oxoglutarate + Ammonia + NADPH + H+ (R00248, EC 1.4.1.13). Catalysed by glutamate synthase (NADPH) large chain: gltB (NCTC2676_1_01265); glutamate synthase (NADPH) small chain: gltD (NCTC2676_1_01266).
* L-Glutamine => L-Glutamate. 2 L-Glutamate + NADP+ <=> L-Glutamine + 2-Oxoglutarate + NADPH + H+ (R00114, EC 1.4.1.13). Catalysed by glutamate synthase (NADPH) large chain: gltB; glutamate synthase (NADPH) small chain: gltD.
* CO2 => HCO3-. HCO3- + H+ <=> CO2 + H2O (R10092, EC 4.2.1.1). Catalysed by carbonic anhydrase: NCTC2676_1_00766.

## Other genes on the map
* narK (NCTC2676_1_02273): MFS transporter, NNP family, nitrate/nitrite transporter [K02575]
